# Degradation of flavonoids - Streptomyces marincola
KEGG pathway smao00946
Organism: Streptomyces marincola (Prokaryotes > Bacteria > Actinomycetota > Streptomyces)
Projected from a reference pathway through KEGG orthologs, so not all of it need apply to this organism.
Class: Metabolism > Biosynthesis of other secondary metabolites

[Reactions]
- Daidzin => Daidzein. Daidzin + H2O <=> Daidzein + beta-D-Glucose (R13051, EC 3.2.1.21). Catalysed by beta-glucosidase: CAG99_04570; beta-glucosidase: CAG99_01420, CAG99_07000, CAG99_16430.
- Genistin => Genistein. Genistin + H2O <=> Genistein + beta-D-Glucose (R13052, EC 3.2.1.21). Catalysed by beta-glucosidase: CAG99_04570; beta-glucosidase: CAG99_01420, CAG99_07000, CAG99_16430.
- Isoquercitrin => Quercetin. Isoquercitrin + H2O <=> Quercetin + beta-D-Glucose (R13065, EC 3.2.1.21). Catalysed by beta-glucosidase: CAG99_04570; beta-glucosidase: CAG99_01420, CAG99_07000, CAG99_16430.
- Naringenin 7-O-beta-D-glucoside => Naringenin. Naringenin 7-O-beta-D-glucoside + H2O <=> Naringenin + beta-D-Glucose (R13081, EC 3.2.1.21). Catalysed by beta-glucosidase: CAG99_04570; beta-glucosidase: CAG99_01420, CAG99_07000, CAG99_16430.
